Butanoate metabolism in Martelella endophytica YC6887
Subsystem of EMBL GEMs Martelella endophytica YC6887, a genome-scale metabolic model of Martelella endophytica YC6887. It holds 4 reactions and 3 genes.
The model file names no subsystems; reactions are grouped by the subsystem or pathway that their identifiers have in BiGG, VMH, KEGG or MetaCyc, so a group may be only a fragment of its pathway.

reaction | equation | compartment | EC | gene rule | PMID
R R  butanediol dehydrogenase | NAD+ + R R 2 3 Butanediol <-> H+ + NADH + R Acetoin | cytosol | 1.1.1.4 | WP_045685096.1 | -
Butyrate kinase | ATP + Butyrate (n-C4:0) -> ADP + Butanoyl phosphate | cytosol | 2.7.2.7 | - | -
Phosphate butyryltransferase | Butanoyl-CoA + Phosphate <-> CoA + Butanoyl phosphate | cytosol | 2.3.1.19 | WP_045679916.1 | -
HCO3 equilibration reaction | CO2 + H2O <-> H+ + Bicarbonate | cytosol | 4.2.1.1 | WP_045684100.1 (can also be spontaneous) | -

Genes: WP_045685096.1, WP_045684100.1, WP_045679916.1